Organism: Homo sapiens
Evidence: text mining, prediction, high-throughput screens or automatic expansion of pathway diagrams; not curated as such by hand

Text-mined or predicted regulation:
TBPL1 (TATA box-binding protein-like 1) induces transcription of [this gene product] [ExTRI; PMID 24082143]
Transcription factors without a cited paper, each regulates transcription of [this gene product]: CTCF, E2F1, GATA2 [PAZAR, DoRothEA confidence D]; MITF [JASPAR, PAZAR, DoRothEA confidence C]

Target: TAF7L
Identifier: Q5H9L4
Protein name: Transcription initiation factor TFIID subunit 7-like